One subsystem of EMBL GEMs Deinococcus pimensis DSM 21231, a genome-scale metabolic model of Deinococcus pimensis DSM 21231: 5 reactions and 1 gene.
The model file names no subsystems; reactions are grouped by the subsystem or pathway that their identifiers have in BiGG, VMH, KEGG or MetaCyc, so a group may be only a fragment of its pathway.

- H+ + NADPH + O2 + Stearoyl-CoA (n-C18:0CoA) => 2 H2O + NADP+ + Octadecenoyl-CoA (n-C18:1CoA) in the cytosol. Stearoyl CoA desaturase  n C180CoA   n C181CoA (EC 1.14.19.1), encoded by WP_027483283.1.
- ATP + 7 CoA + 6 FAD + 6 H2O + 6 NAD+ + Tetradecanoate (n-C14:0) => 7 Acetyl-CoA + AMP + 6 FADH2 + 6 H+ + 6 NADH + Diphosphate in the cytosol. Fatty acid oxidation (tetradecanoate), no gene assigned.
- H2O + Phosphatidylethanolamine (dihexadecanoyl, n-C16:0) => 2-Acyl-sn-glycero-3-phosphoethanolamine (n-C16:0) + H+ + Hexadecanoate (n-C16:0) in the cytosol. PLIPA1E160 (EC 3.1.1.32), no gene assigned.
- H2O + Phosphatidylethanolamine (dioctadecanoyl, n-C18:0) => 2-Acyl-sn-glycero-3-phosphoethanolamine (n-C18:0) + H+ + Octadecanoate (n-C18:0) in the cytosol. PLIPA1E180 (EC 3.1.1.32), no gene assigned.
- 3 H+ + Malonyl-CoA + 2 NADPH + Octadecanoate (n-C18:0) => CO2 + CoA + H2O + 2 NADP+ + Arachidic acid in the cytosol. FAS200, no gene assigned.

Subsystem: Fatty Acid Metabolism